Pathway: Atrazine degradation - Paraburkholderia caribensis
KEGG pathway bcai00791
Organism: Paraburkholderia caribensis (Prokaryotes > Bacteria > Betaproteobacteria > Paraburkholderia)
Genes are placed on KEGG's reference pathway by orthology. The organism may not use every step.
Class: Metabolism > Xenobiotics biodegradation and metabolism

Reactions:
  Urea => CO2. Urea + H2O <=> CO2 + 2 Ammonia (R00131, EC 3.5.1.5). Catalysed by urease subunit alpha: K788_0008342; urease subunit beta: K788_0008343; urease subunit gamma: K788_0008344.
  Urea => Urea-1-carboxylate. ATP + Urea + HCO3- <=> ADP + Orthophosphate + Urea-1-carboxylate (R00774, EC 6.3.4.6). Catalysed by urea/guanidine carboxylase: K788_0006386.
  Urea-1-carboxylate => CO2. Urea-1-carboxylate + H2O <=> 2 CO2 + 2 Ammonia (R00005, EC 3.5.1.54). Catalysed by allophanate hydrolase: K788_0006385.
  Urea => HCO3-. Urea + 2 H2O <=> HCO3- + 2 Ammonia (R13420, EC 3.5.1.5). Catalysed by urease subunit alpha: K788_0008342; urease subunit beta: K788_0008343; urease subunit gamma: K788_0008344.
  1-Carboxybiuret => Urea-1,3-dicarboxylate. 1-Carboxybiuret + H2O <=> Urea-1,3-dicarboxylate + Ammonia (R12333, EC 3.5.1.131). Catalysed by 1-carboxybiuret hydrolase: K788_0005134.
  ATP + Guanidine + HCO3- <=> ADP + Orthophosphate + Carboxyguanidine (R13626, EC 6.3.4.26). Catalysed by urea/guanidine carboxylase: K788_0006386.
